Pectin degradation in Flavivirga aquatica

Class: Glycan metabolism. Proteins placed by automatic annotation (unreviewed entries).

Sub-pathway: 2-dehydro-3-deoxy-D-gluconate from pectin
Step 4 of 5: 5-dehydro-4-deoxy-D-glucuronate isomerase (EC 5.3.1.17). Genes: kduI (A8C32_00605, A0A1E5TBT6)
  5-dehydro-4-deoxy-D-glucuronate = 3-deoxy-D-glycero-2,5-hexodiulosonate [RHEA:23896]
